ORGLA09G0036000 targets (part 1 of 5)
Oryza glaberrima, PlantRegMap

Method: promoter motif matches that lie in conserved elements or pass the FunTFBS conservation filter

Targets with a functional binding site (FunTFBS) (2564):
EPlOGLG00000006532 EPlOGLG00000000789 ORGLA06G0294200 ORGLA03G0010700 ORGLA02G0024400 EPlOGLG00000001529 ORGLA07G0188200 ORGLA01G0274900 ORGLA03G0337200 ORGLA03G0265000 ORGLA12G0196400 EPlOGLG00000011970 ORGLA05G0112800 ORGLA11G0037900 ORGLA09G0091100 ORGLA03G0200900 ORGLA12G0094500 ORGLA07G0025300 EPlOGLG00000030445 ORGLA01G0113200 ORGLA02G0267700 ORGLA07G0086900 EPlOGLG00000017388 ORGLA02G0127500 ORGLA02G0209600
ORGLA05G0017800 ORGLA03G0046200 EPlOGLG00000041035 ORGLA06G0022400 ORGLA01G0406400 ORGLA12G0202200 EPlOGLG00000024163 EPlOGLG00000034839 ORGLA06G0163500 ORGLA08G0181100 EPlOGLG00000008085 ORGLA11G0044700 EPlOGLG00000024395 ORGLA06G0228100 ORGLA01G0032500 ORGLA04G0062800 ORGLA08G0040300 ORGLA01G0027000 ORGLA05G0228000 ORGLA04G0223800 ORGLA06G0156700 EPlOGLG00000017422 ORGLA07G0217500 ORGLA01G0068000 ORGLA10G0143900
ORGLA03G0143600 ORGLA05G0130900 ORGLA03G0012100 ORGLA08G0145800 EPlOGLG00000031506 ORGLA11G0169300 EPlOGLG00000031141 EPlOGLG00000024290 ORGLA07G0173700 ORGLA02G0082900 ORGLA04G0106800 ORGLA03G0343900 ORGLA07G0125800 ORGLA06G0012900 ORGLA05G0226600 ORGLA08G0170800 ORGLA07G0093700 ORGLA07G0041600 ORGLA12G0202100 EPlOGLG00000015759 ORGLA03G0123400 ORGLA02G0041000 EPlOGLG00000023067 ORGLA02G0163300 ORGLA10G0024700
EPlOGLG00000039568 ORGLA12G0085000 ORGLA04G0150100 ORGLA03G0269800 ORGLA03G0104000 ORGLA02G0088000 ORGLA03G0368700 EPlOGLG00000009392 EPlOGLG00000004952 ORGLA01G0400000 ORGLA07G0031500 ORGLA01G0270300 ORGLA07G0039600 ORGLA02G0214200 EPlOGLG00000024413 EPlOGLG00000038030 ORGLA12G0163200 EPlOGLG00000017074 ORGLA04G0202200 ORGLA06G0039000 ORGLA03G0349800 EPlOGLG00000019925 ORGLA03G0289800 EPlOGLG00000039223 ORGLA03G0028700
ORGLA03G0287700 ORGLA05G0229000 ORGLA03G0146700 ORGLA09G0057600 ORGLA03G0080800 ORGLA04G0209700 EPlOGLG00000001785 EPlOGLG00000033778 ORGLA10G0105200 ORGLA02G0094400 ORGLA03G0343500 ORGLA06G0239100 ORGLA02G0180600 ORGLA05G0111500 ORGLA12G0062200 ORGLA11G0028100 ORGLA05G0219500 EPlOGLG00000013972 ORGLA03G0061600 ORGLA06G0063100 ORGLA09G0145300 ORGLA05G0166300 ORGLA07G0189200 ORGLA04G0263500 ORGLA02G0014500
ORGLA08G0079500 EPlOGLG00000004339 ORGLA01G0112700 ORGLA02G0187200 ORGLA03G0037900 ORGLA07G0068600 ORGLA07G0103300 ORGLA02G0099500 ORGLA06G0032800 ORGLA09G0009200 EPlOGLG00000030677 ORGLA09G0121400 ORGLA06G0042100 ORGLA05G0231000 ORGLA05G0015600 ORGLA02G0325100 ORGLA05G0116400 ORGLA02G0282200 ORGLA02G0298900 EPlOGLG00000025266 ORGLA08G0015200 ORGLA03G0165400 ORGLA03G0256900 ORGLA06G0183700 EPlOGLG00000040816
ORGLA03G0096700 ORGLA09G0138800 ORGLA05G0083700 ORGLA03G0293700 ORGLA09G0111300 ORGLA04G0156300 ORGLA10G0092600 ORGLA03G0352000 EPlOGLG00000038582 ORGLA04G0074400 ORGLA07G0182200 ORGLA01G0260800 ORGLA04G0249100 ORGLA09G0117600 EPlOGLG00000003914 ORGLA06G0024200 ORGLA03G0068800 ORGLA01G0153400 ORGLA03G0280200 EPlOGLG00000029961 ORGLA05G0182600 ORGLA08G0186800 ORGLA12G0141200 ORGLA08G0229300 EPlOGLG00000016080
ORGLA03G0054800 ORGLA12G0099600 EPlOGLG00000033020 EPlOGLG00000006469 ORGLA01G0104600 ORGLA06G0146900 ORGLA06G0147500 EPlOGLG00000028647 ORGLA09G0122800 EPlOGLG00000026009 ORGLA10G0118600 ORGLA03G0363400 ORGLA08G0080100 ORGLA09G0098000 ORGLA04G0222600 ORGLA07G0024800 EPlOGLG00000029416 EPlOGLG00000021379 ORGLA01G0308800 ORGLA05G0146200 EPlOGLG00000022584 ORGLA08G0127300 ORGLA12G0035500 EPlOGLG00000027770 ORGLA01G0253300
ORGLA01G0281300 ORGLA11G0088800 ORGLA12G0114000 ORGLA01G0339800 ORGLA03G0086000 ORGLA08G0054300 EPlOGLG00000012340 ORGLA10G0107000 ORGLA03G0054100 ORGLA06G0231400 EPlOGLG00000039291 ORGLA11G0020800 EPlOGLG00000035817 ORGLA04G0133500 ORGLA03G0162100 ORGLA04G0225300 ORGLA08G0180800 ORGLA06G0155600 EPlOGLG00000018834 ORGLA10G0131000 EPlOGLG00000002116 EPlOGLG00000039565 ORGLA06G0147400 ORGLA09G0025000 ORGLA04G0159500
ORGLA12G0138600 EPlOGLG00000034462 ORGLA03G0408900 ORGLA06G0062400 EPlOGLG00000020074 ORGLA11G0052400 ORGLA01G0328200 EPlOGLG00000033029 ORGLA12G0112200 ORGLA02G0332200 ORGLA03G0197100 ORGLA02G0094800 ORGLA05G0164300 EPlOGLG00000001938 ORGLA03G0374400 ORGLA02G0308600 ORGLA03G0362300 ORGLA02G0264800 ORGLA10G0087500 ORGLA11G0187500 ORGLA09G0017600 ORGLA11G0002200 ORGLA01G0219000 ORGLA11G0126300 EPlOGLG00000023799
ORGLA03G0178300 ORGLA03G0382500 ORGLA10G0146100 ORGLA04G0087100 ORGLA10G0130100 ORGLA02G0138800 ORGLA08G0133100 ORGLA11G0051000 ORGLA11G0203600 ORGLA05G0215100 ORGLA06G0177100 ORGLA03G0061500 ORGLA09G0023700 ORGLA05G0090100 ORGLA08G0184100 EPlOGLG00000006660 ORGLA05G0109400 ORGLA11G0201300 EPlOGLG00000009283 EPlOGLG00000004941 EPlOGLG00000010373 EPlOGLG00000007603 ORGLA07G0021800 ORGLA03G0228200 EPlOGLG00000018801
ORGLA02G0301300 MCM7 ORGLA11G0034400 ORGLA09G0006600 ORGLA01G0052900 EPlOGLG00000012424 EPlOGLG00000018603 ORGLA04G0248200 ORGLA06G0215000 ORGLA04G0155500 EPlOGLG00000029553 EPlOGLG00000039669 ORGLA05G0039500 ORGLA09G0122000 ORGLA03G0365900 ORGLA01G0155300 ORGLA09G0046600 ORGLA10G0032200 ORGLA02G0070200 ORGLA05G0013200 ORGLA06G0070100 EPlOGLG00000001668 ORGLA05G0186900 ORGLA12G0163900 ORGLA11G0041000
ORGLA08G0021200 ORGLA05G0132600 EPlOGLG00000031736 ORGLA01G0022200 ORGLA04G0130700 ORGLA04G0083400 ORGLA12G0203000 ORGLA02G0223300 ORGLA08G0216700 ORGLA01G0187900 ORGLA06G0006000 ORGLA05G0180900 ORGLA08G0058300 ORGLA08G0225700 EPlOGLG00000001395 ORGLA02G0181000 ORGLA03G0142100 ORGLA03G0121700 ORGLA03G0130000 ORGLA02G0137900 ORGLA08G0122300 ORGLA03G0293900 ORGLA04G0122900 ORGLA03G0064400 ORGLA04G0128400
ORGLA08G0111700 ORGLA01G0080900 ORGLA05G0144600 ORGLA04G0183500 ORGLA01G0243100 ORGLA03G0401200 ORGLA04G0182700 ORGLA07G0121500 EPlOGLG00000033768 ORGLA12G0174800 EPlOGLG00000030545 ORGLA07G0208200 ORGLA04G0257600 ORGLA02G0269800 EPlOGLG00000035028 ORGLA07G0110400 EPlOGLG00000030527 ORGLA07G0208400 EPlOGLG00000014131 ORGLA09G0083500 EPlOGLG00000030625 ORGLA05G0060600 ORGLA01G0251900 ORGLA07G0174400 ORGLA02G0332300
ORGLA03G0091700 EPlOGLG00000019893 ORGLA08G0112500 ORGLA05G0124100 ORGLA09G0093700 ORGLA03G0225100 ORGLA03G0341600 ORGLA07G0048000 ORGLA01G0027800 ORGLA02G0248700 ORGLA05G0132300 ORGLA01G0054500 ORGLA04G0012700 ORGLA06G0017000 ORGLA06G0156100 EPlOGLG00000003148 ORGLA01G0409100 ORGLA05G0015300 ORGLA10G0049500 ORGLA11G0111600 ORGLA02G0005100 ORGLA08G0081500 ORGLA12G0035800 ORGLA01G0262600 EPlOGLG00000019996
ORGLA01G0285900 ORGLA01G0209800 ORGLA11G0031900 ORGLA01G0379500 ORGLA06G0049700 ORGLA04G0273800 ORGLA12G0140800 ORGLA03G0161300 ORGLA07G0178700 ORGLA09G0132100 ORGLA06G0031500 ORGLA07G0069300 ORGLA05G0182500 ORGLA04G0038800 EPlOGLG00000020496 ORGLA10G0136100 ORGLA02G0147200 ORGLA03G0366100 ORGLA10G0142000 ORGLA04G0033800 EPlOGLG00000012800 ORGLA01G0017600 ORGLA07G0099300 ORGLA01G0407400 ORGLA11G0050200
EPlOGLG00000021076 ORGLA01G0244300 EPlOGLG00000003780 ORGLA07G0033000 ORGLA04G0085300 ORGLA08G0092500 ORGLA03G0304900 ORGLA07G0217200 EPlOGLG00000025988 ORGLA03G0083400 ORGLA06G0060700 ORGLA03G0126100 ORGLA02G0013000 ORGLA07G0019700 EPlOGLG00000031653 ORGLA03G0360200 ORGLA05G0107900 ORGLA02G0325200 ORGLA02G0066300 EPlOGLG00000032221 ORGLA07G0216400 ORGLA03G0380200 EPlOGLG00000034633 ORGLA08G0032000 ORGLA12G0051400
ORGLA12G0181900 ORGLA01G0181500 EPlOGLG00000021919 ORGLA01G0092500 ORGLA11G0040200 ORGLA01G0037500 EPlOGLG00000029429 ORGLA12G0089600 ORGLA03G0320500 ORGLA07G0176700 ORGLA02G0356800 ORGLA04G0100500 ORGLA11G0209500 ORGLA08G0165500 ORGLA06G0277300 ORGLA03G0046600 ORGLA05G0033100 ORGLA01G0046700 ORGLA02G0048400 ORGLA02G0019200 ORGLA08G0028100 EPlOGLG00000025891 ORGLA09G0127400 ORGLA06G0090600 ORGLA09G0014600
ORGLA11G0121600 EPlOGLG00000033951 ORGLA03G0121600 EPlOGLG00000034796 EPlOGLG00000032239 EPlOGLG00000014378 EPlOGLG00000040806 ORGLA01G0274300 ORGLA03G0308400 ORGLA04G0164500 ORGLA03G0410900 ORGLA04G0121400 ORGLA05G0069800 ORGLA05G0060400 ORGLA07G0118500 EPlOGLG00000040583 ORGLA10G0112100 EPlOGLG00000020531 ORGLA06G0201800 ORGLA12G0027700 ORGLA07G0179300 ORGLA09G0102000 ORGLA10G0035900 ORGLA03G0151500 ORGLA12G0008300
ORGLA02G0325000 ORGLA03G0342600 ORGLA02G0171900 ORGLA06G0114200 ORGLA03G0260800 ORGLA12G0049900 ORGLA01G0154800 ORGLA05G0047800 ORGLA08G0108000 EPlOGLG00000001909 ORGLA01G0303500 ORGLA12G0081300 ORGLA11G0161300 ORGLA02G0003500 ORGLA02G0016800 ORGLA07G0035000 EPlOGLG00000033885 ORGLA06G0236200 EPlOGLG00000010075 ORGLA09G0083700 EPlOGLG00000017019 ORGLA05G0174300 ORGLA01G0298300 ORGLA02G0061800 ORGLA01G0310800
ORGLA12G0006400 EPlOGLG00000008105 ORGLA03G0099100 ORGLA01G0221800 ORGLA03G0293000 Ogl11g0018M24_2 ORGLA01G0112000 ORGLA03G0348400 ORGLA12G0152700 ORGLA01G0345200 ORGLA02G0179400 ORGLA03G0167200 ORGLA01G0117700 ORGLA10G0005500 EPlOGLG00000016904 ORGLA04G0245200 ORGLA01G0010500 ORGLA05G0237400 ORGLA05G0132100 ORGLA04G0154200 ORGLA03G0382400 ORGLA05G0007100 ORGLA01G0069800 ORGLA04G0052100 ORGLA02G0347900
ORGLA02G0176100 ORGLA02G0324300 ORGLA01G0283400 ORGLA05G0038800 ORGLA04G0242600 ORGLA12G0152800 ORGLA08G0012900 ORGLA09G0033400 ORGLA06G0123100 ORGLA05G0217900 ORGLA03G0021000 ORGLA09G0110000 EPlOGLG00000029759 EPlOGLG00000024557 ORGLA07G0059400 ORGLA03G0384100 ORGLA05G0204000 EPlOGLG00000032673 ORGLA03G0006700 ORGLA03G0174600 ORGLA07G0222800 ORGLA05G0179000 ORGLA12G0153000 ORGLA05G0072000 ORGLA07G0137500
ORGLA12G0201800 ORGLA12G0166700 ORGLA12G0095900 ORGLA03G0247100 ORGLA07G0238400 ORGLA07G0042900 ORGLA08G0143900 ORGLA01G0308500 ORGLA06G0213100 ORGLA12G0196700 ORGLA05G0243600 ORGLA02G0324200 ORGLA06G0145700 ORGLA03G0047100 ORGLA06G0080600 ORGLA11G0156800 ORGLA01G0347200 ORGLA03G0382900 ORGLA03G0201700 ORGLA03G0265500 ORGLA06G0165500 EPlOGLG00000026082 ORGLA06G0218700 EPlOGLG00000040982 ORGLA04G0167600
ORGLA01G0155100 ORGLA08G0005900 ORGLA05G0039000 EPlOGLG00000039367 ORGLA01G0173200 ORGLA09G0139000 EPlOGLG00000025791 ORGLA02G0228900 ORGLA07G0241600 ORGLA11G0081100 EPlOGLG00000016413 ORGLA01G0284100 ORGLA01G0247900 ORGLA01G0098000 ORGLA03G0087100 EPlOGLG00000016443 EPlOGLG00000031062 EPlOGLG00000029435 ORGLA03G0010400 ORGLA06G0294300 ORGLA04G0139800 EPlOGLG00000028889 EPlOGLG00000023476 ORGLA12G0001400 EPlOGLG00000024847
ORGLA05G0031600 ORGLA03G0096800 ORGLA09G0116200 ORGLA12G0123100 ORGLA11G0028700 ORGLA01G0106300 ORGLA09G0067500 ORGLA07G0218700 ORGLA01G0163000 ORGLA10G0098600 ORGLA09G0095900 ORGLA04G0067600 ORGLA05G0205000 ORGLA05G0148100 ORGLA07G0155000 ORGLA08G0187300 ORGLA07G0204100 ORGLA02G0021000 ORGLA02G0237200 ORGLA08G0189300 EPlOGLG00000036947 ORGLA03G0359900 ORGLA12G0120700 EPlOGLG00000000947 ORGLA03G0027100
ORGLA05G0134300 ORGLA04G0018900 ORGLA11G0001100 ORGLA03G0165200 ORGLA10G0126500 ORGLA02G0120800 ORGLA04G0230300 ORGLA02G0014100 ORGLA02G0184300 ORGLA01G0248100 ORGLA02G0312800 ORGLA04G0202900 ORGLA07G0161500 ORGLA03G0087800 ORGLA07G0117000 ORGLA06G0045300 ORGLA03G0348300 ORGLA02G0156800 EPlOGLG00000003115 ORGLA03G0114700 ORGLA10G0124300 ORGLA12G0088700 ORGLA06G0117500 ORGLA04G0090200 ORGLA02G0204700
ORGLA11G0052800 ORGLA04G0017000 ORGLA05G0208900 EPlOGLG00000003114 ORGLA01G0077900 ORGLA05G0164400 ORGLA07G0262800 ORGLA06G0152700 ORGLA11G0164900 ORGLA02G0336600 EPlOGLG00000034697 ORGLA06G0175800 ORGLA04G0209500 ORGLA01G0171200 ORGLA04G0172400 ORGLA06G0007600 ORGLA06G0183300 ORGLA09G0085500 ORGLA12G0144100 ORGLA03G0070900 ORGLA07G0155300 EPlOGLG00000001828 ORGLA06G0181400 ORGLA08G0037800 ORGLA03G0002500
ORGLA02G0022400 ORGLA03G0161200 ORGLA06G0064600 ORGLA08G0124600 ORGLA08G0104000 ORGLA03G0226000 ORGLA03G0414300 ORGLA03G0313100 ORGLA02G0212600 ORGLA03G0105500 ORGLA07G0251200 ORGLA10G0067100 ORGLA10G0090300 ORGLA11G0069400 ORGLA10G0020300 ORGLA02G0229500 ORGLA05G0127200 ORGLA04G0269800 ORGLA01G0333800 ORGLA03G0061400 ORGLA05G0178900 EPlOGLG00000036468 ORGLA11G0132400 ORGLA06G0038400 ORGLA03G0134700
ORGLA06G0158000 ORGLA04G0232300 EPlOGLG00000020061 ORGLA04G0220100 ORGLA04G0221600 ORGLA05G0154100 EPlOGLG00000037909 ORGLA05G0012000 ORGLA01G0095200 ORGLA10G0112300 ORGLA11G0209800 ORGLA01G0141400 ORGLA09G0126500 ORGLA02G0326600 ORGLA06G0107800 ORGLA01G0353000 ORGLA10G0103600 ORGLA03G0328000 ORGLA03G0326400 ORGLA06G0038300 ORGLA11G0222500 ORGLA03G0321500 EPlOGLG00000000154 EPlOGLG00000031411 ORGLA02G0245200
ORGLA06G0157900 ORGLA06G0178100 ORGLA02G0015500 ORGLA07G0243900 ORGLA07G0170200 EPlOGLG00000040228 ORGLA01G0097000 EPlOGLG00000038962 ORGLA05G0045700 ORGLA11G0219500 ORGLA08G0028200 ORGLA12G0107000 ORGLA02G0082700 EPlOGLG00000031852 EPlOGLG00000029753 ORGLA01G0060400 ORGLA09G0060900 ORGLA03G0369500 ORGLA01G0211200 ORGLA07G0164800 ORGLA11G0135500 ORGLA08G0001500 ORGLA06G0235400 ORGLA07G0008300 ORGLA07G0037600
EPlOGLG00000032305 ORGLA10G0048500 ORGLA03G0410000 ORGLA01G0396500 ORGLA03G0381100 EPlOGLG00000034123 ORGLA05G0083500 EPlOGLG00000034030 ORGLA08G0234300 ORGLA06G0150600 ORGLA05G0164700 ORGLA05G0165000 EPlOGLG00000040813 ORGLA03G0104700 EPlOGLG00000039873 ORGLA01G0085600 ORGLA01G0384300 ORGLA08G0090500 EPlOGLG00000002019 ORGLA03G0083600 ORGLA02G0269900 ORGLA01G0181300 ORGLA06G0201600 EPlOGLG00000016485 EPlOGLG00000015645
ORGLA04G0039400 ORGLA03G0267600 ORGLA01G0064900 ORGLA02G0295000 EPlOGLG00000033707 ORGLA07G0134300 ORGLA06G0288500 ORGLA05G0181500 ORGLA10G0110200 EPlOGLG00000036147 ORGLA06G0027600 ORGLA07G0195400 ORGLA07G0032700 ORGLA02G0098100 ORGLA02G0047100 ORGLA07G0194000 ORGLA04G0022200 ORGLA04G0121000 ORGLA12G0183800 ORGLA06G0123700 ORGLA02G0145300 ORGLA06G0165900 ORGLA03G0071900 ORGLA01G0248900 ORGLA07G0191500
ORGLA01G0316500 ORGLA07G0044100 ORGLA07G0215000 ORGLA07G0059900 ORGLA02G0261800 EPlOGLG00000033631 EPlOGLG00000001838 ORGLA04G0093100 ORGLA02G0301900 ORGLA08G0189800 ORGLA07G0189300 ORGLA06G0085300 ORGLA11G0053300 ORGLA03G0267800 ORGLA03G0159700 ORGLA08G0218800 ORGLA06G0200300 ORGLA06G0181900 ORGLA06G0272700 ORGLA10G0088500 ORGLA01G0395200 ORGLA01G0391900 ORGLA06G0286100 ORGLA01G0099800 ORGLA02G0065100
ORGLA06G0277800 ORGLA08G0126600 ORGLA07G0056500 ORGLA07G0113000 ORGLA01G0267500 ORGLA02G0211500 ORGLA08G0167900 ORGLA05G0172800 ORGLA08G0217300 ORGLA12G0159400 ORGLA10G0034800 EPlOGLG00000012971 ORGLA02G0156700 ORGLA02G0188900 ORGLA05G0165400 EPlOGLG00000018633 EPlOGLG00000033799 ORGLA01G0144300 EPlOGLG00000034638 ORGLA03G0313900 ORGLA08G0155600 ORGLA01G0203500 EPlOGLG00000026643 EPlOGLG00000007835 ORGLA05G0231300
ORGLA03G0173100 ORGLA01G0073800 EPlOGLG00000004092 ORGLA02G0041100 ORGLA01G0312100 ORGLA12G0030100 EPlOGLG00000020031 ORGLA12G0031500 ORGLA06G0128000 EPlOGLG00000029221 ORGLA02G0305700 ORGLA05G0011000 ORGLA07G0259900 ORGLA05G0167300 ORGLA05G0150600 ORGLA08G0185300 ORGLA04G0252900 EPlOGLG00000032337 ORGLA06G0096100 ORGLA07G0234400 ORGLA01G0112100 ORGLA10G0002000 ORGLA02G0021400 ORGLA10G0023700 ORGLA09G0176400
ORGLA01G0240800 ORGLA04G0237200 ORGLA05G0206700 ORGLA05G0048500 ORGLA01G0167300 ORGLA02G0081700 ORGLA01G0379400 ORGLA03G0005400 EPlOGLG00000012026 ORGLA07G0189900 ORGLA07G0265900 EPlOGLG00000030019 ORGLA08G0181300 EPlOGLG00000010509 ORGLA04G0245300 ORGLA03G0367700 ORGLA02G0247600 ORGLA05G0014000 ORGLA03G0355600 ORGLA03G0078400 ORGLA03G0285700 ORGLA02G0085600 ORGLA08G0066500 ORGLA12G0065000 ORGLA04G0068400
ORGLA10G0038600 EPlOGLG00000012930 ORGLA02G0247200 ORGLA02G0303900 ORGLA01G0355300 EPlOGLG00000009093 ORGLA03G0072800 ORGLA10G0062200 EPlOGLG00000014610 ORGLA11G0046100 ORGLA03G0349100 ORGLA11G0034800 ORGLA01G0362600 EPlOGLG00000023967 EPlOGLG00000027979 ORGLA09G0074400 EPlOGLG00000034636 ORGLA01G0258000 ORGLA05G0153600 ORGLA04G0175500 ORGLA01G0096500 EPlOGLG00000038509 ORGLA05G0221000 ORGLA06G0301000 EPlOGLG00000001620
ORGLA06G0059900 ORGLA06G0188400 EPlOGLG00000031378 ORGLA02G0182300 ORGLA06G0146800 ORGLA02G0259500 EPlOGLG00000037605 ORGLA08G0148500 ORGLA03G0131900 ORGLA03G0007600 ORGLA05G0218700 EPlOGLG00000027891 EPlOGLG00000018606 ORGLA01G0053100 EPlOGLG00000001505 ORGLA08G0135800 EPlOGLG00000025449 ORGLA05G0205100 ORGLA04G0197800 ORGLA05G0027900 ORGLA02G0188000 ORGLA03G0332400 ORGLA11G0221000 ORGLA06G0175600 ORGLA08G0024300
ORGLA09G0058000 EPlOGLG00000001873 ORGLA04G0056900 EPlOGLG00000036893 ORGLA12G0023100 EPlOGLG00000011524 ORGLA06G0226500 EPlOGLG00000008822 ORGLA10G0144200 ORGLA07G0011800 ORGLA03G0060300 ORGLA05G0171500 ORGLA03G0276200 ORGLA05G0240700 ORGLA03G0175100 ORGLA03G0068000 ORGLA06G0091500 EPlOGLG00000015582 ORGLA07G0059000 ORGLA06G0220000 ORGLA05G0145600 ORGLA03G0374300 ORGLA03G0006600 ORGLA09G0027900 ORGLA09G0157700
ORGLA07G0051400 ORGLA07G0206500 ORGLA09G0155400 ORGLA02G0326200 ORGLA08G0217200 ORGLA05G0051000 ORGLA01G0071100 ORGLA07G0162400 ORGLA06G0158500 ORGLA05G0032100 ORGLA02G0323200 ORGLA02G0087700 ORGLA07G0012700 EPlOGLG00000036125 ORGLA03G0071100 ORGLA10G0099000 ORGLA01G0259500 ORGLA01G0154900 EPlOGLG00000029539 ORGLA01G0171700 EPlOGLG00000034079 ORGLA07G0001200 ORGLA04G0194900 ORGLA03G0257200 ORGLA03G0036000
ORGLA01G0165700 EPlOGLG00000020094 ORGLA03G0136600 ORGLA11G0094000 ORGLA11G0116200 ORGLA01G0310400 ORGLA08G0178700 ORGLA02G0267300 EPlOGLG00000019280 EPlOGLG00000013794 ORGLA12G0088300 ORGLA07G0179500 ORGLA12G0203400 ORGLA07G0174600 ORGLA08G0047200 ORGLA10G0146800 ORGLA08G0053900 ORGLA10G0123600 EPlOGLG00000025457 ORGLA04G0164600 ORGLA12G0090000 ORGLA07G0008600 ORGLA05G0202100 EPlOGLG00000022740 ORGLA06G0054600
EPlOGLG00000019973 ORGLA03G0407400 ORGLA04G0257200 ORGLA03G0142200 ORGLA12G0096300 ORGLA02G0316700 ORGLA03G0018300 EPlOGLG00000019699 ORGLA05G0221200 ORGLA12G0177200 ORGLA10G0110300 ORGLA03G0383000 ORGLA06G0265600 EPlOGLG00000018500 ORGLA03G0384900 ORGLA05G0127300 ORGLA11G0128600 ORGLA09G0134400 ORGLA05G0142400 ORGLA12G0137700 EPlOGLG00000014806 EPlOGLG00000009584 ORGLA04G0011300 ORGLA06G0036300 ORGLA02G0315100
ORGLA04G0133000 ORGLA01G0363100 ORGLA03G0142300 ORGLA03G0214600 ORGLA08G0179900 ORGLA03G0098300 ORGLA03G0217300 ORGLA03G0343800 ORGLA07G0131100 ORGLA03G0052900 EPlOGLG00000023633 ORGLA08G0224200 ORGLA02G0035600 ORGLA07G0085300 ORGLA12G0146000 ORGLA03G0025100 ORGLA06G0127600 ORGLA03G0061000 ORGLA05G0187900 ORGLA06G0028100 ORGLA01G0049700 ORGLA06G0224200 ORGLA01G0284000 ORGLA09G0164000 ORGLA01G0187000
ORGLA05G0228800 EPlOGLG00000016424 ORGLA02G0098700 ORGLA10G0011900 ORGLA02G0114700 ORGLA04G0080900 ORGLA03G0253300 ORGLA01G0285600 ORGLA03G0029900 ORGLA10G0094400 ORGLA07G0047500 ORGLA08G0157900 ORGLA09G0137300 ORGLA03G0304300 ORGLA03G0386900 ORGLA12G0140100 ORGLA12G0057100 ORGLA02G0305500 ORGLA11G0214900 ORGLA07G0099400 ORGLA05G0049200 ORGLA02G0162200 EPlOGLG00000008982 EPlOGLG00000019071 ORGLA07G0027500
ORGLA09G0040300 ORGLA04G0099300 ORGLA02G0172200 ORGLA07G0005700 ORGLA05G0079200 EPlOGLG00000007614 ORGLA03G0223200 EPlOGLG00000020985 EPlOGLG00000020223 ORGLA02G0000600 ORGLA03G0069500 ORGLA06G0034100 ORGLA03G0306800 EPlOGLG00000001924 ORGLA02G0232200 ORGLA03G0300000 ORGLA10G0072800 ORGLA08G0159300 EPlOGLG00000032243 ORGLA06G0088200 ORGLA04G0137300 ORGLA08G0067400 EPlOGLG00000016703 EPlOGLG00000016191 ORGLA07G0034800
ORGLA01G0146300 ORGLA07G0112400 ORGLA08G0131000 ORGLA07G0264700 ORGLA09G0114800 ORGLA10G0150800 ORGLA04G0087000 ORGLA09G0134500 ORGLA12G0040400 ORGLA03G0405600 ORGLA08G0024100 ORGLA02G0247300 ORGLA04G0184300 ORGLA08G0230700 ORGLA01G0391100 ORGLA01G0403300 EPlOGLG00000039646 ORGLA01G0366600 ORGLA01G0264900 ORGLA05G0187800 ORGLA02G0300400 ORGLA02G0073300 ORGLA09G0106900 ORGLA05G0010900 ORGLA03G0360400
ORGLA03G0310000 ORGLA06G0048500 ORGLA08G0063300 EPlOGLG00000031495 ORGLA07G0123200 ORGLA04G0153900 ORGLA01G0037400 EPlOGLG00000010824 ORGLA08G0159500 ORGLA11G0198100 ORGLA04G0174800 ORGLA02G0200500 ORGLA03G0288800 ORGLA03G0356500 ORGLA12G0176800 ORGLA01G0326300 ORGLA04G0100300 ORGLA11G0167700 EPlOGLG00000027988 ORGLA12G0165100 ORGLA04G0031700 ORGLA04G0062300 ORGLA06G0090500 ORGLA07G0201900 ORGLA06G0211000
ORGLA02G0179600 ORGLA06G0109500 ORGLA01G0047800 EPlOGLG00000011875 EPlOGLG00000001892 ORGLA10G0150700 ORGLA02G0270700 ORGLA11G0032900 EPlOGLG00000023937 ORGLA02G0028200 ORGLA06G0137100 ORGLA02G0213900 ORGLA01G0304900 ORGLA01G0278000 ORGLA01G0062400 EPlOGLG00000005159 ORGLA05G0134400 ORGLA02G0231200 ORGLA03G0364800 EPlOGLG00000001664 ORGLA03G0071000 ORGLA03G0177300 ORGLA02G0206300 ORGLA01G0262200 ORGLA06G0139900
ORGLA12G0124400 ORGLA08G0187800 ORGLA06G0064400 ORGLA10G0144900 EPlOGLG00000019953 ORGLA01G0251500 ORGLA03G0272100 ORGLA03G0186800 ORGLA03G0005900 EPlOGLG00000029513 ORGLA01G0038500 ORGLA06G0088100 ORGLA11G0068900 ORGLA03G0190600 EPlOGLG00000019815 ORGLA07G0049200 EPlOGLG00000024009 ORGLA02G0010400 ORGLA07G0056900 ORGLA07G0028800 ORGLA09G0031200 ORGLA12G0154700 ORGLA02G0036300 ORGLA06G0090000 ORGLA07G0223200
EPlOGLG00000029465 ORGLA04G0152700 ORGLA01G0156300 ORGLA01G0310900 ORGLA12G0114300 ORGLA03G0041000 ORGLA04G0145700 ORGLA03G0360000 ORGLA10G0118700 EPlOGLG00000001735 ORGLA02G0200100 ORGLA08G0123900 ORGLA01G0211500 ORGLA11G0145200 EPlOGLG00000001240 EPlOGLG00000035575 ORGLA06G0082900 EPlOGLG00000001551 ORGLA02G0310100 ORGLA09G0099300 ORGLA06G0092800 ORGLA03G0389400 ORGLA01G0396400 ORGLA12G0132500 ORGLA11G0018200
ORGLA03G0227100 EPlOGLG00000025932 ORGLA01G0070300 ORGLA12G0085600 EPlOGLG00000023736 ORGLA02G0030400 ORGLA09G0114900 ORGLA01G0332500 ORGLA05G0010400 ORGLA03G0167000 ORGLA04G0045800 ORGLA06G0198200 ORGLA09G0094200 ORGLA03G0035400 EPlOGLG00000001945 ORGLA12G0010300 EPlOGLG00000016600 ORGLA02G0032600 ORGLA07G0035400 EPlOGLG00000019003 ORGLA08G0129600 ORGLA02G0057700 ORGLA06G0244800 EPlOGLG00000031077 ORGLA12G0015200
ORGLA01G0062900 ORGLA12G0141800 ORGLA08G0058400 ORGLA09G0142000 EPlOGLG00000003164 ORGLA02G0291900 ORGLA08G0155500 ORGLA01G0222400 ORGLA03G0193400 ORGLA07G0023400 ORGLA02G0254700 ORGLA08G0154900 ORGLA09G0065200 ORGLA07G0072400 ORGLA07G0115200 ORGLA02G0064200 ORGLA02G0051300 ORGLA03G0325900 EPlOGLG00000026077 EPlOGLG00000005737 ORGLA02G0071800 ORGLA01G0058800 ORGLA06G0011700 ORGLA10G0109200 EPlOGLG00000002584
EPlOGLG00000025974 ORGLA05G0093300 ORGLA04G0226600 ORGLA04G0197600 ORGLA03G0092400 ORGLA03G0314400 ORGLA06G0256200 ORGLA08G0183000 ORGLA11G0214400 ORGLA04G0223500 EPlOGLG00000034515 ORGLA08G0115100 ORGLA04G0108800 ORGLA03G0042200 ORGLA02G0315200 ORGLA12G0045300 ORGLA10G0006600 ORGLA12G0046500 ORGLA09G0101300 EPlOGLG00000033632 ORGLA05G0106300 ORGLA09G0155600 ORGLA02G0175100 ORGLA04G0113200 EPlOGLG00000024435
ORGLA01G0251400 ORGLA09G0040200 ORGLA05G0097200 EPlOGLG00000008643 ORGLA02G0055800 EPlOGLG00000037825 EPlOGLG00000016804 ORGLA03G0033300 EPlOGLG00000026989 ORGLA03G0328200 ORGLA07G0063000 ORGLA06G0041800 ORGLA04G0069000 ORGLA08G0018600 ORGLA07G0251300 ORGLA01G0228300 ORGLA06G0174100 ORGLA06G0134000 ORGLA01G0154200 ORGLA10G0065300 ORGLA06G0068100 ORGLA10G0023800 EPlOGLG00000035463 ORGLA12G0125800 EPlOGLG00000039332
ORGLA03G0181300 EPlOGLG00000029267 ORGLA01G0105000 ORGLA05G0016600 ORGLA03G0002100 ORGLA06G0075500 ORGLA04G0268700 EPlOGLG00000037501 ORGLA03G0023100 ORGLA02G0263900 ORGLA03G0173000 ORGLA01G0155800 ORGLA11G0043100 ORGLA01G0022300 ORGLA01G0045200 ORGLA02G0093300 ORGLA03G0407900 ORGLA10G0152000 ORGLA10G0109000 ORGLA03G0081500 ORGLA03G0081000 ORGLA06G0230300 ORGLA06G0056600 ORGLA10G0077900 EPlOGLG00000040486
EPlOGLG00000031412 ORGLA04G0030400 ORGLA02G0322600 ORGLA12G0178100 ORGLA09G0035200 ORGLA05G0131500 ORGLA07G0219000 ORGLA01G0200000 ORGLA04G0221700 EPlOGLG00000028219 ORGLA02G0192400 ORGLA11G0037000 EPlOGLG00000028409 ORGLA07G0192300 EPlOGLG00000011883 ORGLA02G0256900 ORGLA06G0038700 ORGLA04G0253800 ORGLA09G0113200 EPlOGLG00000026349 ORGLA11G0138400 EPlOGLG00000002299 ORGLA07G0210700 EPlOGLG00000019412 ORGLA04G0172500
EPlOGLG00000021567 EPlOGLG00000001737 ORGLA05G0219900 EPlOGLG00000028740 ORGLA05G0009100 ORGLA05G0133400 ORGLA03G0172900 ORGLA11G0039500 ORGLA05G0191500 ORGLA01G0243700 EPlOGLG00000013567 ORGLA04G0079400 EPlOGLG00000015163 ORGLA02G0013800 ORGLA03G0401500 ORGLA01G0239700 EPlOGLG00000005102 ORGLA01G0266400 EPlOGLG00000033117 ORGLA06G0018700 ORGLA10G0007000 ORGLA12G0149600 ORGLA04G0182200 ORGLA08G0161700 ORGLA03G0213600
EPlOGLG00000004716 EPlOGLG00000028563 ORGLA03G0294300 ORGLA06G0088300 ORGLA11G0046000 ORGLA05G0030500 ORGLA11G0045000 ORGLA07G0168400 ORGLA03G0090200 ORGLA10G0123400 EPlOGLG00000031053 ORGLA01G0285700 ORGLA05G0137400 ORGLA03G0282100 ORGLA04G0115700 EPlOGLG00000007140 EPlOGLG00000035814 ORGLA06G0145800 ORGLA03G0318500 ORGLA02G0214300 EPlOGLG00000011812 ORGLA01G0056600 ORGLA09G0034500 EPlOGLG00000031237 ORGLA04G0261900
ORGLA01G0129400 EPlOGLG00000026681 ORGLA03G0168100 ORGLA10G0023200 ORGLA06G0101700 ORGLA04G0103100 EPlOGLG00000006568 ORGLA09G0154600 ORGLA01G0043100 ORGLA11G0036500 ORGLA04G0035400 ORGLA02G0100000 ORGLA03G0287300 ORGLA01G0008000 ORGLA01G0246900 ORGLA04G0245100 ORGLA05G0137300 EPlOGLG00000009655 ORGLA07G0244900 ORGLA03G0159900 ORGLA09G0022400 EPlOGLG00000040995 ORGLA03G0069600 ORGLA04G0141800 ORGLA02G0200400
ORGLA02G0169000 EPlOGLG00000020221 ORGLA02G0098000 ORGLA06G0118200 ORGLA09G0141000 EPlOGLG00000037393 ORGLA02G0264500 ORGLA03G0075200 ORGLA07G0082600 ORGLA04G0017700 ORGLA08G0089500 ORGLA06G0281800 ORGLA06G0228300 EPlOGLG00000026350 ORGLA02G0239100 ORGLA01G0061700 ORGLA03G0126700 ORGLA01G0183200 ORGLA06G0171700 ORGLA02G0350900 ORGLA04G0130300 ORGLA06G0199500 ORGLA06G0264700 ORGLA03G0199600 EPlOGLG00000028608
ORGLA02G0160800 ORGLA07G0217600 ORGLA08G0101300 EPlOGLG00000041045 ORGLA02G0127600 ORGLA03G0099300 ORGLA12G0054900 ORGLA04G0132000 EPlOGLG00000024447 EPlOGLG00000037280 ORGLA08G0005800 ORGLA08G0046600 ORGLA01G0219100 ORGLA07G0198900 ORGLA06G0062300 ORGLA12G0036500 ORGLA11G0156300 EPlOGLG00000034272 ORGLA05G0129700 EPlOGLG00000003897 ORGLA02G0017000 ORGLA03G0166900 ORGLA02G0008300 ORGLA08G0135300 ORGLA09G0154100
ORGLA12G0145900 EPlOGLG00000019859 ORGLA02G0334000 ORGLA11G0164700 EPlOGLG00000038724 EPlOGLG00000000980 EPlOGLG00000019672 ORGLA03G0297700 ORGLA06G0253400 ORGLA04G0152500 EPlOGLG00000037539 ORGLA02G0166700 ORGLA01G0187600 ORGLA08G0091200 ORGLA08G0219300 ORGLA03G0047000 ORGLA06G0002100 ORGLA07G0235500 ORGLA06G0177400 ORGLA05G0046200 ORGLA01G0001600 ORGLA06G0174400 ORGLA05G0032800 ORGLA03G0085100 ORGLA09G0066600
ORGLA01G0134300 ORGLA09G0116800 ORGLA08G0084700 ORGLA05G0085700 ORGLA03G0320600 ORGLA06G0165800 ORGLA02G0227500 ORGLA06G0135300 EPlOGLG00000016569 ORGLA08G0167500 ORGLA03G0307800 ORGLA01G0060800 ORGLA03G0379000 ORGLA07G0006000 ORGLA01G0380100 ORGLA11G0139000 ORGLA12G0101600 ORGLA07G0245000 EPlOGLG00000029866 EPlOGLG00000032226 ORGLA06G0064900 ORGLA07G0211800 EPlOGLG00000034094 ORGLA07G0074600 ORGLA12G0093200
ORGLA04G0216900 EPlOGLG00000004367 ORGLA05G0163500 ORGLA06G0146000 ORGLA12G0143300 ORGLA01G0076800 ORGLA01G0078900 ORGLA03G0313000 EPlOGLG00000003082 ORGLA06G0184300 ORGLA08G0111800 ORGLA12G0125700 ORGLA06G0074900 ORGLA03G0413300 ORGLA04G0112300 ORGLA02G0080200 ORGLA06G0027500 ORGLA10G0028400 ORGLA09G0080600 ORGLA06G0219500 ORGLA02G0175000 ORGLA03G0211700 ORGLA01G0308000 ORGLA04G0021800 ORGLA05G0036900
ORGLA08G0179100 ORGLA09G0128800 ORGLA02G0018600 ORGLA01G0072400 EPlOGLG00000022609 ORGLA09G0150200 ORGLA01G0051500 ORGLA02G0106600 ORGLA01G0090100 ORGLA09G0135300 ORGLA12G0072100 ORGLA02G0021100 ORGLA12G0080400 ORGLA08G0148400 ORGLA10G0090200 ORGLA04G0196100 ORGLA12G0204300 ORGLA07G0060300 ORGLA07G0058500 EPlOGLG00000036935 ORGLA01G0362700 EPlOGLG00000034978 EPlOGLG00000029974 ORGLA09G0034800 ORGLA03G0126200
ORGLA05G0233100 ORGLA01G0322200 ORGLA02G0125200 ORGLA09G0054700 EPlOGLG00000026806 EPlOGLG00000012381 ORGLA03G0386200 EPlOGLG00000023790 ORGLA02G0069500 ORGLA12G0075400 EPlOGLG00000035875 ORGLA03G0310200 ORGLA02G0191400 ORGLA04G0218300 ORGLA02G0305400 ORGLA03G0181500 ORGLA03G0219200 ORGLA03G0212500 EPlOGLG00000004466 EPlOGLG00000041060 ORGLA02G0360900 ORGLA12G0056900 ORGLA04G0226900 ORGLA06G0010200 ORGLA02G0086900
